# Folate biosynthesis - Leuconostoc kimchii
KEGG pathway lki00790
Organism: Leuconostoc kimchii (Prokaryotes > Bacteria > Bacilli > Leuconostoc)
The steps and any description are KEGG's general ones. This genome's genes are matched to them by orthology.
Class: Metabolism > Metabolism of cofactors and vitamins

## Tetrahydrofolate biosynthesis, mediated by ribA and trpF, GTP => THF (module M00840, partly present)
1. GTP => 2,5-Diamino-6-(5-phospho-D-ribosylamino)pyrimidin-4(3H)-one. GTP + 4 H2O <=> Formate + 2,5-Diamino-6-(5-phospho-D-ribosylamino)pyrimidin-4(3H)-one + 2 Orthophosphate (R00425, EC 3.5.4.25). Catalysed by 3,4-dihydroxy 2-butanone 4-phosphate synthase / GTP cyclohydrolase II: LKI_10020.
2. 2,5-Diamino-6-(5-phospho-D-ribosylamino)pyrimidin-4(3H)-one => Dihydroneopterin phosphate. Reaction R11072. No gene is listed for this step.
3. Dihydroneopterin phosphate => 7,8-Dihydroneopterin. Reaction R04621. No gene is listed for this step.
4. 7,8-Dihydroneopterin => 6-(Hydroxymethyl)-7,8-dihydropterin. 7,8-Dihydroneopterin <=> Glycolaldehyde + 6-(Hydroxymethyl)-7,8-dihydropterin (R03504, EC 4.1.2.25). Catalysed by 7,8-dihydroneopterin aldolase/epimerase/oxygenase: LKI_01060.
5. 6-(Hydroxymethyl)-7,8-dihydropterin => 6-Hydroxymethyl-7,8-dihydropterin diphosphate. ATP + 6-(Hydroxymethyl)-7,8-dihydropterin <=> AMP + 6-Hydroxymethyl-7,8-dihydropterin diphosphate (R03503, EC 2.7.6.3). Catalysed by 2-amino-4-hydroxy-6-hydroxymethyldihydropteridine diphosphokinase: LKI_01055.
6. From the product of step 4: 6-(Hydroxymethyl)-7,8-dihydropterin => Dihydropteroate. 6-(Hydroxymethyl)-7,8-dihydropterin + 4-Aminobenzoate <=> Dihydropteroate + H2O (R03066, EC 2.5.1.15). Catalysed by dihydropteroate synthase: LKI_01035.
7. From the product of step 5: 6-Hydroxymethyl-7,8-dihydropterin diphosphate => Dihydropteroate. 6-Hydroxymethyl-7,8-dihydropterin diphosphate + 4-Aminobenzoate <=> Diphosphate + Dihydropteroate (R03067, EC 2.5.1.15). Catalysed by dihydropteroate synthase: LKI_01035.
8. Dihydropteroate => Dihydrofolate. ATP + Dihydropteroate + L-Glutamate <=> ADP + Orthophosphate + Dihydrofolate (R02237, EC 6.3.2.12, 6.3.2.17). Catalysed by dihydrofolate synthase / folylpolyglutamate synthase: LKI_09380, LKI_01045, LKI_05535.
9. Dihydrofolate <=> Tetrahydrofolate. Tetrahydrofolate + NAD+ <=> Dihydrofolate + NADH + H+ (R00936, EC 1.5.1.3). Catalysed by dihydrofolate reductase: LKI_09475. Alternatively: Tetrahydrofolate + NADP+ <=> Dihydrofolate + NADPH + H+ (R00939, EC 1.5.1.3). Catalysed by dihydrofolate reductase: LKI_09475.

## Further reactions
7,8-Dihydroneopterin => 7,8-Dihydroxanthopterin. 7,8-Dihydroneopterin + Oxygen <=> 7,8-Dihydroxanthopterin + Formate + Glycolaldehyde (R11037, EC 1.13.11.81). Catalysed by 7,8-dihydroneopterin aldolase/epimerase/oxygenase: LKI_01060.
7,8-Dihydroneopterin <=> 7,8-Dihydromonapterin (R11073, EC 5.1.99.8). Catalysed by 7,8-dihydroneopterin aldolase/epimerase/oxygenase: LKI_01060.
Dihydrofolate <=> Folate. Dihydrofolate + NAD+ <=> Folate + NADH + H+ (R02235, EC 1.5.1.3). Catalysed by dihydrofolate reductase: LKI_09475.
Folate => Tetrahydrofolate. Tetrahydrofolate + 2 NAD+ <=> Folate + 2 NADH + 2 H+ (R00937, EC 1.5.1.3). Catalysed by dihydrofolate reductase: LKI_09475.
Tetrahydrofolate <=> THF-L-glutamate. ATP + Tetrahydrofolate + L-Glutamate <=> ADP + Orthophosphate + THF-L-glutamate (R00942, EC 6.3.2.17). Catalysed by dihydrofolate synthase / folylpolyglutamate synthase: LKI_09380, LKI_01045, LKI_05535.
Folate => Tetrahydrofolate. Tetrahydrofolate + 2 NADP+ <=> Folate + 2 NADPH + 2 H+ (R00940, EC 1.5.1.3). Catalysed by dihydrofolate reductase: LKI_09475.
Dihydrofolate <=> Folate. Dihydrofolate + NADP+ <=> Folate + NADPH + H+ (R02236, EC 1.5.1.3). Catalysed by dihydrofolate reductase: LKI_09475.
7,8-Dihydrobiopterin => Tetrahydrobiopterin. Tetrahydrobiopterin + NADP+ <=> 7,8-Dihydrobiopterin + NADPH + H+ (R11765, EC 1.5.1.3). Catalysed by dihydrofolate reductase: LKI_09475.
THF-polyglutamate <=> THF-polyglutamate. ATP + THF-polyglutamate(n) + L-Glutamate <=> ADP + Orthophosphate + THF-polyglutamate(n+1) (R04241, EC 6.3.2.17). Catalysed by dihydrofolate synthase / folylpolyglutamate synthase: LKI_09380, LKI_01045, LKI_05535.

## Compounds on the reference map, across all species
GTP; Tetrahydrofolate; 5-Phospho-alpha-D-ribose 1-diphosphate; 4-Hydroxybenzoate; Chorismate; Glycolaldehyde; Dihydrobiopterin; Tetrahydrobiopterin; Dihydrofolate; Folate; 4-Aminobenzoate; Sepiapterin; Dihydropteroate; 5,6,7,8-Tetrahydromethanopterin; 6-(Hydroxymethyl)-7,8-dihydropterin; 2,5-Diamino-6-(5-phospho-D-ribosylamino)pyrimidin-4(3H)-one; Pyrimidodiazepine; 7,8-Dihydrobiopterin; THF-polyglutamate; 6-Pyruvoyltetrahydropterin; 6-Lactoyl-5,6,7,8-tetrahydropterin; 6-Hydroxymethyl-7,8-dihydropterin diphosphate; 7,8-Dihydroneopterin; 7,8-Dihydroneopterin 3'-triphosphate; Formamidopyrimidine nucleoside triphosphate; 2,5-Diaminopyrimidine nucleoside triphosphate; Molybdopterin; Dihydroneopterin phosphate; Neopterin; 7,8-Dihydromethanopterin; 2,5-Diamino-6-(5'-triphosphoryl-3',4'-trihydroxy-2'-oxopentyl)-amino-4-oxopyrimidine; Biopterin; THF-L-glutamate; 4-Amino-4-deoxychorismate; 4a-Hydroxytetrahydrobiopterin; 7-Cyano-7-carbaguanine; 7-Aminomethyl-7-carbaguanine; Molybdoenzyme molybdenum cofactor; Precursor Z; Tetrahydrosarcinapterin; Adenylated molybdopterin; Guanylyl molybdenum cofactor; 6-Carboxy-5,6,7,8-tetrahydropterin; 7-Carboxy-7-carbaguanine; L-threo-Tetrahydrobiopterin; 4-(beta-D-Ribofuranosyl)aniline 5'-phosphate; N-[(7,8-Dihydropterin-6-yl)methyl]-4-(beta-D-ribofuranosyl)aniline 5'-phosphate; 7,8-Dihydroneopterin 2'-phosphate; 7,8-Dihydroneopterin 2',3'-cyclic phosphate; 5,6,7,8-Tetrahydromonapterin; 7,8-Dihydromonapterin; 7,8-Dihydroxanthopterin; 7,8-Dihydromonapterin 3'-triphosphate; 4-(beta-D-Ribofuranosyl)phenol 5'-phosphate; (8S)-3',8-Cyclo-7,8-dihydroguanosine 5'-triphosphate; Cytidylyl molybdenum cofactor; Thio-molybdenum cofactor; 6-(1'-Hydroxy-2'-oxopropyl)-tetrahydropterin

## Related pathways
Purine metabolism; Benzoate degradation; Phenylalanine, tyrosine and tryptophan biosynthesis; One carbon pool by folate; Methane metabolism
